Itln1
Organism: Rattus norvegicus (translated from human by orthology)
Evidence: text mining, prediction, high-throughput screens or automatic expansion of pathway diagrams; not curated as such by hand
Identifier: E9PT30

Text-mined or predicted regulation:
1. Transcription factors without a cited paper, each regulates transcription of Itln1: A0A8I5ZMQ8, Egr1, Gata3, Prdm14 [PAZAR, DoRothEA confidence D]